AGORA2 Staphylococcus lugdunensis ACS 027 V Sch2: Pyrimidine catabolism
Organism: Staphylococcus lugdunensis ACS 027 V Sch2
13 reactions and 14 genes.

- 2-Deoxy-5-hydroxymethylcytidine-5-diphosphate + ATP <-> 2-Deoxy-5-hydroxymethylcytidine-5-triphosphate + ADP in the cytosol. ATP:2-deoxy-5-hydroxymethylcytidine-5-diphosphate phosphotransferase, encoded by ndk [WP_002492333.1].
- dCTP + 2 H2O -> dUMP + Ammonium + Diphosphate in the cytosol. dCTP aminohydrolase (dUMP-forming), encoded by cdd [WP_002458991.1] or HMPREF9308_RS01905.
- Deoxycytidine + H2O + H+ -> Deoxyuridine + Ammonium in the cytosol. Deoxycytidine Deaminase (EC 3.5.4.5), encoded by (HMPREF9308_RS01905 or cdd [WP_002458991.1]) or HMPREF9308_RS04185.
- 5,6-dihydrouracil + H2O -> N-carbamoyl-beta-alaninate + H+ in the cytosol. Dihydropyrimidinase (5, 6-Dihydrouracil) (EC 3.5.2.2), encoded by HMPREF9308_RS06220.
- dUTP + H2O -> dUMP + H+ + Diphosphate in the cytosol. DUTP Diphosphatase (EC 3.6.1.-, 3.6.1.23, 3.6.1.9), encoded by HMPREF9308_RS07625 or (AL499_RS05000 [WP_002459785.1] or HMPREF9308_RS11200).
- 5,6-dihydrouracil + NAD+ -> H+ + NADH + uracil in the cytosol. 5, 6-Dihydrouracil:NAD+ Oxidoreductase (EC 1.3.1.1), encoded by HMPREF9308_RS02835 or WP_002459181.1.
- phosphate + Uridine <-> alpha-D-Ribose 1-phosphate + uracil in the cytosol. Pyrimidine-Nucleoside Phosphorylase (Uracil) (EC 2.4.2.2, 2.4.2.3), encoded by HMPREF9308_RS08005 or WP_002478942.1.
- cytosine + alpha-D-Ribose 1-phosphate <-> Cytidine + phosphate in the cytosol. pyrimidine nucleoside phosphorylase cytosine (EC 2.4.2.2), encoded by HMPREF9308_RS08005 or WP_002478942.1.
- Cytidine + H2O + H+ -> Ammonium + Uridine in the cytosol. Cytidine Deaminase (EC 3.5.4.5), encoded by (HMPREF9308_RS01905 or cdd [WP_002458991.1]) or HMPREF9308_RS04185.
- H+ + NADH + Thymine -> 5,6-dihydrothymine + NAD+ in the cytosol. 5, 6-Dihydrothymine:NAD+ Oxidoreductase (EC 1.3.1.1), encoded by WP_002459181.1 or HMPREF9308_RS02835.
- 5,6-dihydrothymine + H2O -> 3-Ureidoisobutyrate + H+ in the cytosol. Dihydropyrimidinase (Dihydrothymine) (EC 3.5.2.2), encoded by HMPREF9308_RS06220.
- ATP + Deoxycytidine -> ADP + dCMP + H+ in the cytosol. ATP:Deoxycitidine 5-Phosphotransferase (EC 2.7.1.74), encoded by AL499_RS05625 [WP_002479451.1].
- dCMP + H2O + H+ -> dUMP + Ammonium in the cytosol. dCMP deaminase irreversible, encoded by HMPREF9308_RS01810.

Genes: ndk, HMPREF9308_RS01905, cdd, HMPREF9308_RS04185, HMPREF9308_RS01810, HMPREF9308_RS06220, HMPREF9308_RS07625, AL499_RS05000, HMPREF9308_RS11200, HMPREF9308_RS08005, WP_002478942.1, HMPREF9308_RS02835, WP_002459181.1, AL499_RS05625